Organism: Schrenkiella parvula
Source: MapMan bin assignment (PLAZA 5.0)

Component TRS120/VAN4 (1):
Sp6g32450

Component TRS130/CLUB (1):
Sp6g16420

Component TRAPPC2L (2):
Sp4g00120 Sp7g37220

Component TRAPPC13 (1):
Sp4g29880

Component TRIPP (1):
Sp3g16020

MapMan bin: Vesicle trafficking > post-Golgi trafficking > vesicle tethering > TRAPP-II complex-specific components
Identifier: 22.3.4.6
Parent bin: Vesicle trafficking > post-Golgi trafficking > vesicle tethering
Child terms with annotated genes: Vesicle trafficking > post-Golgi trafficking > vesicle tethering > TRAPP-II complex-specific components > component TRS120/VAN4 (1); Vesicle trafficking > post-Golgi trafficking > vesicle tethering > TRAPP-II complex-specific components > component TRS130/CLUB (1); Vesicle trafficking > post-Golgi trafficking > vesicle tethering > TRAPP-II complex-specific components > component TRAPPC2L (2); Vesicle trafficking > post-Golgi trafficking > vesicle tethering > TRAPP-II complex-specific components > component TRAPPC13 (1); Vesicle trafficking > post-Golgi trafficking > vesicle tethering > TRAPP-II complex-specific components > plant-specific component TRIPP (1)
